Organism: Carpinus fangiana
Source: MapMan bin assignment (PLAZA 5.0)

Genes assigned to this bin (1):
- Cfa021585

MapMan bin: Cell cycle organisation > cytokinesis > cell-plate formation > SNARE cell-plate vesicle fusion complex > Qa-SNARE component KNOLLE
Identifier: 13.4.2.3.1
Parent bin: Cell cycle organisation > cytokinesis > cell-plate formation > SNARE cell-plate vesicle fusion complex
